# Klebsiella sp. I138

Carbohydrate-active enzymes of this genome, by CAZy family (locus or protein name [GenBank protein]).
Taxonomy ID: 2755385
Lineage: cellular organisms; Bacteria; Pseudomonadati; Pseudomonadota; Gammaproteobacteria; Enterobacterales; Enterobacteriaceae; Klebsiella; unclassified Klebsiella
Glycoside Hydrolases (GH) in 66 proteins; GlycosylTransferases (GT) in 42 proteins; Polysaccharide Lyases (PL) in 7 proteins; Carbohydrate Esterases (CE) in 4 proteins; Carbohydrate-Binding Modules (CBM) in 11 proteins

GH1
  ACMYSK_24925 [XXD13992.1]
  ACMYSK_00355 [XXD14210.1]
  ACMYSK_05215 [XXD15085.1]
  ACMYSK_24840 [XXD13975.1]
  ACMYSK_12570 [XXD16442.1]
  ACMYSK_01740 [XXD14464.1]
  ACMYSK_11045 [XXD16161.1]
  ACMYSK_23635 [XXD13754.1]
GH2
  ACMYSK_22580 (EbgA) [XXD13562.1]
  ACMYSK_05860 [XXD15198.1]
GH3
  ACMYSK_01780 (BglX) [XXD14472.1]
  ACMYSK_08245 [XXD15637.1]
  ACMYSK_04370 [XXD14930.1]
  ACMYSK_09410 (NagZ) (fragment) [XXD15855.1]
GH4
  ACMYSK_16705 [XXD12485.1]
  ACMYSK_17415 [XXD12618.1]
  ACMYSK_08405 [XXD15669.1]
  ACMYSK_19840 [XXD13047.1]
  ACMYSK_19435 [XXD12974.1]
GH5+CBM35
  ACMYSK_24835 [XXD16743.1]
GH8
  ACMYSK_20535 [XXD13176.1]
  ACMYSK_20585 (BcsZ) [XXD13185.1]
GH13
  ACMYSK_07840 [XXD15558.1]
  ACMYSK_16695 (TreC) [XXD12483.1]
  ACMYSK_20315 [XXD13138.1]
  ACMYSK_02890 (AmyA) [XXD14664.1]
GH18
  ACMYSK_08565 [XXD15700.1]
GH20
  ACMYSK_16670 [XXD12479.1]
GH23
  ACMYSK_15640 (SltY) [XXD12292.1]
  ACMYSK_00060 (MltF) [XXD14153.1]
  ACMYSK_23285 (MltC) [XXD13687.1]
  ACMYSK_03585 (EmtA) [XXD14789.1]
  ACMYSK_12850 [XXD11776.1]
  ACMYSK_17695 [XXD12673.1]
GH23+CBM50+CBM50
  ACMYSK_14465 (MltD) [XXD12078.1]
GH24
  ACMYSK_09110 [XXD15798.1]
GH31
  ACMYSK_11015 [XXD16155.1]
GH32
  ACMYSK_12555 [XXD16440.1]
  ACMYSK_24140 [XXD13846.1]
GH36
  ACMYSK_17160 [XXD12570.1]
  ACMYSK_18895 [XXD12877.1]
GH37
  ACMYSK_03600 [XXD14791.1]
  ACMYSK_20645 [XXD13197.1]
GH42
  ACMYSK_13345 [XXD11868.1]
  ACMYSK_16870 [XXD12517.1]
GH43
  ACMYSK_15050 [XXD12181.1]
GH43+CBM91
  ACMYSK_16520 [XXD12451.1]
GH53
  ACMYSK_13350 [XXD11869.1]
GH63
  ACMYSK_22555 (YgjK) [XXD13557.1]
GH77
  ACMYSK_21170 (MalQ) [XXD13297.1]
GH78
  ACMYSK_06950 [XXD15395.1]
GH102
  ACMYSK_24370 (MltA) [XXD13887.1]
GH103
  ACMYSK_25005 (MltB) [XXD14008.1]
GH105
  ACMYSK_03060 [XXD14693.1]
GH127
  ACMYSK_20225 [XXD13121.1]
  ACMYSK_00970 [XXD14319.1]
GH186
  ACMYSK_09625 (MdoG) [XXD15896.1]
  ACMYSK_07325 [XXD15464.1]
GHnc
  ACMYSK_08055 [XXD15601.1]
  ACMYSK_02670 [XXD14627.1]
  ACMYSK_02155 [XXD14539.1]
  ACMYSK_20320 [XXD13139.1]
GT2
  ACMYSK_20575 (BcsA) [XXD13183.1]
  ACMYSK_20805 (ArnC) [XXD13227.1]
  ACMYSK_20515 (BcsA) [XXD13173.1]
  ACMYSK_14295 [XXD12048.1]
  ACMYSK_02215 [XXD14551.1]
  ACMYSK_20035 [XXD13084.1]
  ACMYSK_20880 [XXD13242.1]
  ACMYSK_02145 [XXD14537.1]
  ACMYSK_20045 [XXD13086.1]
  ACMYSK_09620 (MdoH) [XXD15895.1]
  ACMYSK_20110 [XXD13099.1]
GT4
  ACMYSK_14305 [XXD12050.1]
  ACMYSK_20055 [XXD13088.1]
  ACMYSK_20050 [XXD13087.1]
  ACMYSK_14300 [XXD12049.1]
  ACMYSK_02160 [XXD14540.1]
  ACMYSK_02150 [XXD14538.1]
GT5
  ACMYSK_21130 (GlgA) [XXD13289.1]
GT9
  ACMYSK_20085 (RfaC) [XXD13094.1]
  ACMYSK_20060 (RfaQ) [XXD13089.1]
  ACMYSK_20090 (RfaF) [XXD13095.1]
GT19
  ACMYSK_14615 (LpxB) [XXD12100.1]
GT20
  ACMYSK_03040 (OtsA) [XXD14689.1]
GT26
  ACMYSK_18455 (WecG) [XXD12800.1]
GT28
  ACMYSK_15150 (MurG) [XXD12200.1]
GT30
  ACMYSK_20040 (WaaA) [XXD13085.1]
GT35
  ACMYSK_21165 (MalP) [XXD13296.1]
  ACMYSK_21135 (GlgP) [XXD13290.1]
GT51
  ACMYSK_22000 (MtgA) [XXD13455.1]
  ACMYSK_14770 (MrcB) [XXD12129.1]
  ACMYSK_21265 (MrcA) [XXD13316.1]
  ACMYSK_00230 (PbpC) [XXD14186.1]
GT56
  ACMYSK_18465 [XXD12802.1]
GT73
  ACMYSK_20080 [XXD13093.1]
GT83
  ACMYSK_20820 (ArnT) [XXD13230.1]
GT99+GT2+GTnc
  ACMYSK_02230 [XXD14554.1]
GT119
  ACMYSK_15155 (FtsW) [XXD12201.1]
  ACMYSK_11870 (MrdB) [XXD16307.1]
GT120
  ACMYSK_18460 (WzyE) [XXD12801.1]
GT121
  ACMYSK_20075 [XXD13092.1]
PL9
  ACMYSK_19245 [XXD12938.1]
PL17
  ACMYSK_23175 [XXD13669.1]
  ACMYSK_03415 [XXD14760.1]
PL22
  ACMYSK_24115 [XXD13841.1]
  ACMYSK_24165 [XXD13851.1]
PL38
  ACMYSK_03420 [XXD14761.1]
  ACMYSK_03445 [XXD16522.1]
CE4
  ACMYSK_09990 (PuuE) [XXD15960.1]
CE8
  ACMYSK_11310 [XXD16214.1]
CE9
  ACMYSK_11720 (NagA) [XXD16285.1]
CE11
  ACMYSK_15120 (LpxC) [XXD12194.1]
CBM34+GH13
  ACMYSK_13780 (MalZ) [XXD11951.1]
CBM41+CBM48+GH13
  ACMYSK_14785 (PulA) [XXD12131.1]
CBM48+GH13
  ACMYSK_21120 (GlgX) [XXD13287.1]
  ACMYSK_21115 (GlgB) [XXD13286.1]
CBM50
  ACMYSK_24675 (NlpD) [XXD13945.1]
  ACMYSK_23705 (ActS) [XXD13766.1]
  ACMYSK_03150 (MepM) [XXD14711.1]